Pathway: Aminoacyl-tRNA biosynthesis - Salegentibacter sp. T436
KEGG pathway salt00970
Organism: Salegentibacter sp. T436 (Prokaryotes > Bacteria > Bacteroidota > Salegentibacter)
Genes are placed on KEGG's reference pathway by orthology. The organism may not use every step.
Only part of this genome's gene assignments is listed here.
Class: Genetic Information Processing > Translation

Reactions:
- L-Tyrosine => L-Tyrosyl-tRNA(Tyr). ATP + L-Tyrosine + tRNA(Tyr) <=> AMP + Diphosphate + L-Tyrosyl-tRNA(Tyr) (R02918, EC 6.1.1.1). Catalysed by tyrosyl-tRNA synthetase: AO058_02600.
- L-Alanine => L-Alanyl-tRNA. ATP + L-Alanine + tRNA(Ala) <=> AMP + Diphosphate + L-Alanyl-tRNA (R03038, EC 6.1.1.7). Catalysed by alanyl-tRNA synthetase: AO058_07525.
- L-Arginine => L-Arginyl-tRNA(Arg). ATP + L-Arginine + tRNA(Arg) <=> AMP + Diphosphate + L-Arginyl-tRNA(Arg) (R03646, EC 6.1.1.19). Catalysed by arginyl-tRNA synthetase: AO058_01580.
- L-Asparagine => L-Asparaginyl-tRNA(Asn). ATP + L-Asparagine + tRNA(Asn) <=> AMP + Diphosphate + L-Asparaginyl-tRNA(Asn) (R03648, EC 6.1.1.22). Catalysed by asparaginyl-tRNA synthetase: AO058_02690.
- L-Cysteine => L-Cysteinyl-tRNA(Cys). ATP + L-Cysteine + tRNA(Cys) <=> AMP + Diphosphate + L-Cysteinyl-tRNA(Cys) (R03650, EC 6.1.1.16). Catalysed by cysteinyl-tRNA synthetase: AO058_01305; cysteinyl-tRNA synthetase, unknown class: AO058_14005.
- L-Glutamine => Glutaminyl-tRNA. ATP + L-Glutamine + tRNA(Gln) <=> AMP + Diphosphate + Glutaminyl-tRNA (R03652, EC 6.1.1.18). Catalysed by glutaminyl-tRNA synthetase: AO058_04115.
- Glycine => Glycyl-tRNA(Gly). ATP + Glycine + tRNA(Gly) <=> AMP + Diphosphate + Glycyl-tRNA(Gly) (R03654, EC 6.1.1.14). Catalysed by glycyl-tRNA synthetase: AO058_05210.
- L-Histidine => L-Histidyl-tRNA(His). ATP + L-Histidine + tRNA(His) <=> AMP + Diphosphate + L-Histidyl-tRNA(His) (R03655, EC 6.1.1.21). Catalysed by histidyl-tRNA synthetase: AO058_13810.
- L-Isoleucine => L-Isoleucyl-tRNA(Ile). ATP + L-Isoleucine + tRNA(Ile) <=> AMP + Diphosphate + L-Isoleucyl-tRNA(Ile) (R03656, EC 6.1.1.5). Catalysed by isoleucyl-tRNA synthetase: AO058_03275.
- L-Leucine => L-Leucyl-tRNA. ATP + L-Leucine + tRNA(Leu) <=> AMP + Diphosphate + L-Leucyl-tRNA (R03657, EC 6.1.1.4). Catalysed by leucyl-tRNA synthetase: AO058_02365.
- L-Lysine => L-Lysyl-tRNA. ATP + L-Lysine + tRNA(Lys) <=> AMP + Diphosphate + L-Lysyl-tRNA (R03658, EC 6.1.1.6). Catalysed by lysyl-tRNA synthetase, class II: AO058_07385.
- L-Methionine => L-Methionyl-tRNA. ATP + L-Methionine + tRNA(Met) <=> AMP + Diphosphate + L-Methionyl-tRNA (R03659, EC 6.1.1.10). Catalysed by methionyl-tRNA synthetase: AO058_02890.
- L-Methionyl-tRNA + 10-Formyltetrahydrofolate <=> Tetrahydrofolate + N-Formylmethionyl-tRNA (R03940, EC 2.1.2.9). Catalysed by methionyl-tRNA formyltransferase: AO058_13205.
- L-Phenylalanine => L-Phenylalanyl-tRNA(Phe). ATP + L-Phenylalanine + tRNA(Phe) <=> AMP + Diphosphate + L-Phenylalanyl-tRNA(Phe) (R03660, EC 6.1.1.20). Catalysed by phenylalanyl-tRNA synthetase alpha chain: AO058_03585; phenylalanyl-tRNA synthetase beta chain: AO058_08375.
- L-Proline => L-Prolyl-tRNA(Pro). ATP + L-Proline + tRNA(Pro) <=> AMP + Diphosphate + L-Prolyl-tRNA(Pro) (R03661, EC 6.1.1.15). Catalysed by prolyl-tRNA synthetase: AO058_09245.
- L-Serine => L-Seryl-tRNA(Ser). ATP + L-Serine + tRNA(Ser) <=> AMP + Diphosphate + L-Seryl-tRNA(Ser) (R03662, EC 6.1.1.11). Catalysed by seryl-tRNA synthetase: AO058_05090.
- L-Threonine => L-Threonyl-tRNA(Thr). ATP + L-Threonine + tRNA(Thr) <=> AMP + Diphosphate + L-Threonyl-tRNA(Thr) (R03663, EC 6.1.1.3). Catalysed by threonyl-tRNA synthetase: AO058_16655.
- L-Tryptophan => L-Tryptophanyl-tRNA(Trp). ATP + L-Tryptophan + tRNA(Trp) <=> AMP + Diphosphate + L-Tryptophanyl-tRNA(Trp) (R03664, EC 6.1.1.2). Catalysed by tryptophanyl-tRNA synthetase: AO058_04750.
- L-Valine => L-Valyl-tRNA(Val). ATP + L-Valine + tRNA(Val) <=> AMP + Diphosphate + L-Valyl-tRNA(Val) (R03665, EC 6.1.1.9). Catalysed by valyl-tRNA synthetase: AO058_09445.
- L-Aspartate => L-Aspartyl-tRNA(Asp). tRNA(Asp) + L-Aspartate + ATP <=> L-Aspartyl-tRNA(Asp) + Diphosphate + AMP (R05577, EC 6.1.1.12). Catalysed by aspartyl-tRNA synthetase: AO058_02820.
- L-Glutamate => L-Glutamyl-tRNA(Glu). tRNA(Glu) + L-Glutamate + ATP <=> L-Glutamyl-tRNA(Glu) + Diphosphate + AMP (R05578, EC 6.1.1.17). Catalysed by glutamyl-tRNA synthetase: AO058_04090.
- L-Serine => L-Seryl-tRNA(Sec). ATP + L-Serine + tRNA(Sec) <=> AMP + Diphosphate + L-Seryl-tRNA(Sec) (R08218, EC 6.1.1.11). Catalysed by seryl-tRNA synthetase: AO058_05090.
